A KEGG organism pathway
Organism: Isoptericola variabilis (Prokaryotes > Bacteria > Actinomycetota > Isoptericola)
Projected from a reference pathway through KEGG orthologs, so not all of it need apply to this organism.

[Reaction sequence 1]
Step 1: L-Aspartate => 4-Phospho-L-aspartate. ATP + L-Aspartate <=> ADP + 4-Phospho-L-aspartate (R00480, EC 2.7.2.4). Catalysed by aspartate kinase: Isova_2719.
Step 2: 4-Phospho-L-aspartate => L-Aspartate 4-semialdehyde. L-Aspartate 4-semialdehyde + Orthophosphate + NADP+ <=> 4-Phospho-L-aspartate + NADPH + H+ (R02291, EC 1.2.1.11). Catalysed by aspartate-semialdehyde dehydrogenase: Isova_2718.
Step 3: L-Aspartate 4-semialdehyde <=> L-Homoserine. L-Homoserine + NAD+ <=> L-Aspartate 4-semialdehyde + NADH + H+ (R01773, EC 1.1.1.3). Catalysed by homoserine dehydrogenase: Isova_2316. Alternatively: L-Homoserine + NADP+ <=> L-Aspartate 4-semialdehyde + NADPH + H+ (R01775, EC 1.1.1.3). Catalysed by homoserine dehydrogenase: Isova_2316.
Step 4: L-Homoserine => O-Phospho-L-homoserine. ATP + L-Homoserine <=> ADP + O-Phospho-L-homoserine (R01771, EC 2.7.1.39). Catalysed by homoserine kinase: Isova_2314.
Step 5: O-Phospho-L-homoserine => L-Threonine. O-Phospho-L-homoserine + H2O <=> L-Threonine + Orthophosphate (R01466, EC 4.2.3.1). Catalysed by threonine synthase: Isova_2315.

[Reaction sequence 2]
Step 1: 3-Phospho-D-glycerate <=> 3-Phosphonooxypyruvate. 3-Phospho-D-glycerate + NAD+ <=> 3-Phosphonooxypyruvate + NADH + H+ (R01513, EC 1.1.1.95). Catalysed by D-3-phosphoglycerate dehydrogenase / 2-oxoglutarate reductase: Isova_1267.
Step 2: 3-Phosphonooxypyruvate <=> O-Phospho-L-serine. O-Phospho-L-serine + 2-Oxoglutarate <=> 3-Phosphonooxypyruvate + L-Glutamate (R04173, EC 2.6.1.52). Catalysed by phosphoserine aminotransferase: Isova_2582.
Step 3: O-Phospho-L-serine => L-Serine. O-Phospho-L-serine + H2O <=> L-Serine + Orthophosphate (R00582, EC 3.1.3.3). Catalysed by phosphoserine phosphatase: Isova_1385.

[Reaction sequence 3]
Step 1: Glycine + Lipoylprotein <=> [Protein]-S8-aminomethyldihydrolipoyllysine + CO2 (R03425, EC 1.4.4.2). Catalysed by glycine cleavage system P protein (glycine dehydrogenase): Isova_0055.
Step 2: [Protein]-S8-aminomethyldihydrolipoyllysine + Tetrahydrofolate <=> Dihydrolipoylprotein + 5,10-Methylenetetrahydrofolate + Ammonia (R04125, EC 2.1.2.10). Catalysed by glycine cleavage system T protein (aminomethyltransferase): Isova_0056.
Step 3: Dihydrolipoylprotein => Lipoylprotein. Dihydrolipoylprotein + NAD+ <=> Lipoylprotein + NADH + H+ (R03815, EC 1.8.1.4). Catalysed by dihydrolipoyl dehydrogenase: Isova_2133.
Step 4: From the substrate of step 2: Glycine + Tetrahydrofolate => Ammonia + 5,10-Methylenetetrahydrofolate. Glycine + Tetrahydrofolate + NAD+ <=> 5,10-Methylenetetrahydrofolate + Ammonia + CO2 + NADH + H+ (R01221, EC 1.4.1.27). Catalysed by glycine cleavage system P protein (glycine dehydrogenase): Isova_0055; dihydrolipoyl dehydrogenase: Isova_2133; glycine cleavage system T protein (aminomethyltransferase): Isova_0056; glycine cleavage system H protein: Isova_0057.

[Further reactions]
* Glycine <=> L-Serine. 5,10-Methylenetetrahydrofolate + Glycine + H2O <=> Tetrahydrofolate + L-Serine (R00945, EC 2.1.2.1). Catalysed by glycine hydroxymethyltransferase: Isova_0804.
* L-Serine => Pyruvate. L-Serine <=> Pyruvate + Ammonia (R00220, EC 4.3.1.19). Catalysed by threonine dehydratase: Isova_2467.
* L-Serine + L-Homocysteine => L-Cystathionine. L-Serine + L-Homocysteine <=> L-Cystathionine + H2O (R01290, EC 4.2.1.22). Catalysed by cystathionine beta-synthase: Isova_2483.
* L-Threonine <=> Glycine. L-Threonine <=> Glycine + Acetaldehyde (R00751, EC 4.1.2.48). Catalysed by threonine aldolase: Isova_0148.
* Glycine => Glyoxylate. Glycine + H2O + Oxygen <=> Glyoxylate + Ammonia + Hydrogen peroxide (R00366, EC 1.4.3.3). Catalysed by D-amino-acid oxidase: Isova_0185.
* Aminoacetone => Methylglyoxal. Aminoacetone + H2O + Oxygen <=> Methylglyoxal + Ammonia + Hydrogen peroxide (R02529, EC 1.4.3.4). Catalysed by monoamine oxidase: Isova_0719.
* Glycine <=> L-Allothreonine. L-Allothreonine <=> Glycine + Acetaldehyde (R06171, EC 4.1.2.48). Catalysed by threonine aldolase: Isova_0148.
* L-Threonine => 2-Oxobutanoate. L-Threonine <=> 2-Oxobutanoate + Ammonia (R00996, EC 4.3.1.19). Catalysed by threonine dehydratase: Isova_2467.
* L-Serine => L-Cysteine. L-Serine + Hydrogen sulfide <=> L-Cysteine + H2O (R00891, EC 4.2.1.22). Catalysed by cystathionine beta-synthase: Isova_2483.
* L-Serine => L-Tryptophan. L-Serine + Indoleglycerol phosphate <=> L-Tryptophan + D-Glyceraldehyde 3-phosphate + H2O (R02722, EC 4.2.1.20). Catalysed by tryptophan synthase alpha chain: Isova_1462; tryptophan synthase beta chain: Isova_1461.
* D-Glycerate => 2-Phospho-D-glycerate. D-Glycerate + ATP <=> 2-Phospho-D-glycerate + ADP (R08572, EC 2.7.1.165). Catalysed by glycerate 2-kinase: Isova_2456.
* 2-Phospho-D-glycerate <=> 3-Phospho-D-glycerate (R01518, EC 5.4.2.11). Catalysed by 2,3-bisphosphoglycerate-dependent phosphoglycerate mutase: Isova_2638.

[Compounds on the reference map, across all species]
CO2; Ammonia; Pyruvate; Glycine; Glyoxylate; L-Aspartate; L-Serine; L-Tryptophan; L-Cysteine; Tetrahydrofolate; 2-Oxobutanoate; Choline; 5,10-Methylenetetrahydrofolate; Hydroxypyruvate; L-Threonine; 3-Phospho-D-glycerate; Sarcosine; D-Glycerate; L-Homoserine; Creatine; 5-Aminolevulinate; L-Aspartate 4-semialdehyde; Methylglyoxal; Betaine aldehyde; Guanidinoacetate; 2-Phospho-D-glycerate; Betaine; D-Serine; 1,3-Diaminopropane; O-Phospho-L-serine; N,N-Dimethylglycine; O-Phospho-L-homoserine; [Protein]-S8-aminomethyldihydrolipoyllysine; Aminoacetone; Lipoylprotein; L-Cystathionine; Phosphatidylserine; Dihydrolipoylprotein; 4-Phospho-L-aspartate; (R)-1-Aminopropan-2-ol; 3-Phosphonooxypyruvate; L-2,4-Diaminobutanoate; L-2-Amino-3-oxobutanoic acid; L-Allothreonine; Ectoine; N(gamma)-Acetyldiaminobutyrate; 5-Hydroxyectoine; N(alpha)-Acetyl-L-2,4-diaminobutyrate

The pathway described above: Glycine, serine and threonine metabolism - Isoptericola variabilis
KEGG pathway iva00260
Class: Metabolism > Amino acid metabolism

Serine is derived from 3-phospho-D-glycerate, an intermediate of glycolysis, and glycine is derived from serine. Threonine is an essential amino acid, which animals cannot synthesize. In bacteria and plants, threonine is derived from aspartate.

[Modules complete in this genome]
* Serine biosynthesis, glycerate-3P => serine (M00020)
* Threonine biosynthesis, aspartate => homoserine => threonine (M00018)
* Glycine cleavage system (M00621)

[Related pathways]
* Glycolysis / Gluconeogenesis; Citrate cycle (TCA cycle); Purine metabolism; Alanine, aspartate and glutamate metabolism; Cysteine and methionine metabolism; Valine, leucine and isoleucine biosynthesis; Lysine biosynthesis; Arginine and proline metabolism; Cyanoamino acid metabolism; D-Amino acid metabolism; Glycerophospholipid metabolism; Sphingolipid metabolism; Pyruvate metabolism; Glyoxylate and dicarboxylate metabolism; Propanoate metabolism; Methane metabolism; Porphyrin metabolism; Sulfur metabolism
